AMP biosynthesis via de novo pathway in Granulicella aggregans

Class: Purine metabolism. Proteins placed by automatic annotation (unreviewed entries).

Sub-pathway: AMP from IMP
Step 1 of 2: adenylosuccinate synthase (EC 6.3.4.4). Genes: purA (HDF16_003063, A0A7W7ZEX2)
  IMP + L-aspartate + GTP = N(6)-(1,2-dicarboxyethyl)-AMP + GDP + phosphate + 2 H(+) [RHEA:15753]
Step 2 of 2: adenylosuccinate lyase (EC 4.3.2.2). Genes: HDF16_004335 (A0A7W7ZHB0)
  (2S)-2-[5-amino-1-(5-phospho-beta-D-ribosyl)imidazole-4-carboxamido]succinate = 5-amino-1-(5-phospho-beta-D-ribosyl)imidazole-4-carboxamide + fumarate [RHEA:23920]
  N(6)-(1,2-dicarboxyethyl)-AMP = fumarate + AMP [RHEA:16853]
